# RNA processing > organelle machinery > RNA modification > C-to-U RNA editing > PPR-type RNA editing factor activities > RNA editing factor (MEF35)

Organism: Lupinus albus
Source: MapMan bin assignment (PLAZA 5.0)

Genes assigned to this bin (1):
- Lalb_Chr08g0230481

Identifier: 16.11.3.3.4.25
Parent bin: RNA processing > organelle machinery > RNA modification > C-to-U RNA editing > PPR-type RNA editing factor activities
